EMBL GEMs Brevibacterium linens SMQ 1335: Arginine and proline metabolism
Organism: Brevibacterium linens SMQ 1335
34 reactions and 35 genes.
The model file names no subsystems; reactions are grouped by the subsystem or pathway that their identifiers have in BiGG, VMH, KEGG or MetaCyc, so a group may be only a fragment of its pathway.

1. Acetylornithine deacetylase, EC 3.5.1.16
   N2-Acetyl-L-ornithine + H2O -> Acetate + Ornithine  (cytosol)
   Genes: WP_009884651.1

2. Ornithine carbamoyltransferase, EC 2.1.3.3
   Carbamoyl phosphate + Ornithine <-> L-Citrulline + H+ + Phosphate  (cytosol)
   Genes: WP_069600353.1

3. Argininosuccinate synthase, EC 6.3.4.5
   L-Aspartate + ATP + L-Citrulline -> AMP + N(omega)-(L-Arginino)succinate + H+ + Diphosphate  (cytosol)
   Genes: WP_069600939.1

4. Argininosuccinate lyase, EC 4.3.2.1
   N(omega)-(L-Arginino)succinate <-> L-Arginine + Fumarate  (cytosol)
   Genes: WP_069600351.1 or WP_069600939.1

5. Arginine decarboxylase, EC 4.1.1.19
   L-Arginine + H+ -> Agmatine + CO2  (cytosol)
   Genes: WP_009881612.1 or WP_069599177.1

6. L Arginine pyruvate transaminase, EC 2.6.1.84
   L-Arginine + Pyruvate <-> L-Alanine + 2-Oxoarginine  (cytosol)

7. Oxoarginine decarboxylase, EC 4.1.1.75
   H+ + 2-Oxoarginine -> CO2 + 4-Guanidinobutanal  (cytosol)
   Genes: WP_069600630.1

8. 4 Guanidinobutanoate, EC 1.2.1.54
   H2O + NAD+ + 4-Guanidinobutanal -> 2 H+ + NADH + 4 Guanidinobutanoate  (cytosol)

9. 4-Guanidinobutanoate amidinohydrolase, EC 3.5.3.7
   H2O + 4 Guanidinobutanoate -> 4-Aminobutanoate + Urea  (cytosol)
   Genes: WP_009881961.1

10. 4-aminobutyrate transaminase, EC 2.6.1.19
   4-Aminobutanoate + 2-Oxoglutarate -> L-Glutamate + Succinic semialdehyde  (cytosol)
   Genes: WP_069599546.1 or WP_069600903.1 or WP_083248849.1

11. N-acetylglutamate synthase, EC 2.3.1.1
   Acetyl-CoA + L-Glutamate -> N-Acetyl-L-glutamate + CoA + H+  (cytosol)
   Genes: WP_009884272.1 or WP_069599648.1 or WP_069600356.1

12. Acetylglutamate kinase, EC 2.7.2.8
   N-Acetyl-L-glutamate + ATP -> N-Acetyl-L-glutamyl 5-phosphate + ADP  (cytosol)
   Genes: WP_069600355.1

13. N-acetyl-g-glutamyl-phosphate reductase, EC 1.2.1.38
   N-Acetyl-L-glutamate 5-semialdehyde + NADP+ + Phosphate <-> N-Acetyl-L-glutamyl 5-phosphate + H+ + NADPH  (cytosol)
   Genes: WP_069600357.1

14. Acetylornithine transaminase, EC 2.6.1.11
   N2-Acetyl-L-ornithine + 2-Oxoglutarate <-> N-Acetyl-L-glutamate 5-semialdehyde + L-Glutamate  (cytosol)
   Genes: WP_069599546.1 or WP_069600354.1

15. N-acetylornithine deacetylase
   N-Acetyl-L-glutamate 5-semialdehyde + H2O -> Acetate + L-Glutamate 5-semialdehyde  (cytosol)
   Genes: WP_009884651.1

16. L-glutamate 5-semialdehyde dehydratase (spontaneous)
   L-Glutamate 5-semialdehyde -> 1-Pyrroline-5-carboxylate + H+ + H2O  (cytosol)
   Genes: none (spontaneous)

17. 1-pyrroline-5-carboxylate dehydrogenase, EC 1.5.1.12
   1-Pyrroline-5-carboxylate + 2 H2O + NAD+ -> L-Glutamate + H+ + NADH  (cytosol)
   Genes: WP_069601275.1

18. Glutamate 5-kinase, EC 2.7.2.11
   ATP + L-Glutamate -> ADP + L-Glutamate 5-phosphate  (cytosol)
   Genes: WP_009884170.1

19. Glutamate-5-semialdehyde dehydrogenase, EC 1.2.1.41
   L-Glutamate 5-phosphate + H+ + NADPH -> L-Glutamate 5-semialdehyde + NADP+ + Phosphate  (cytosol)
   Genes: WP_009884171.1

20. Glutamate 5 semialdehyde dehydrogenase, EC 1.2.1.41
   L-Glutamate 5-phosphate + H+ + NADH -> L-Glutamate 5-semialdehyde + NAD+ + Phosphate  (cytosol)
   Genes: WP_009884171.1

21. Pyrroline-5-carboxylate reductase, EC 1.5.1.2
   1-Pyrroline-5-carboxylate + 2 H+ + NADPH -> NADP+ + L-Proline  (cytosol)
   Genes: WP_009882936.1 or WP_069600736.1

22. Proline dehydrogenase, EC 1.5.99.8
   FAD + L-Proline -> 1-Pyrroline-5-carboxylate + FADH2 + H+  (cytosol)
   Genes: WP_069601275.1

23. Pyrroline-5-carboxylate reductase(nadh), EC 1.5.99.8
   1-Pyrroline-5-carboxylate + 2 H+ + NADH -> NAD+ + L-Proline  (cytosol)
   Genes: WP_069600736.1

24. Succinate-semialdehyde dehydrogenase (NAD), EC 1.2.1.24
   H2O + NAD+ + Succinic semialdehyde -> 2 H+ + NADH + Succinate  (cytosol)
   Genes: WP_009881941.1 or WP_069599528.1 or WP_069599590.1 or WP_069600832.1 or (WP_069599111.1 and WP_069601093.1)

25. Succinate-semialdehyde dehydrogenase (NADP), EC 1.2.1.79
   H2O + NADP+ + Succinic semialdehyde -> 2 H+ + NADPH + Succinate  (cytosol)
   Genes: WP_009881941.1 or WP_069599111.1 or WP_069599528.1 or WP_069600832.1 or WP_069601093.1 or (WP_069599111.1 and WP_069601093.1)

26. Ornithine cyclodeaminase, EC 4.3.1.12
   Ornithine -> Ammonium + L-Proline  (cytosol)
   Genes: WP_069601138.1

27. Ornithine Decarboxylase, EC 4.1.1.17
   H+ + Ornithine -> CO2 + Putrescine  (cytosol)
   Genes: WP_069599177.1

28. Putrescine Transaminase, EC 2.6.1.82
   2-Oxoglutarate + Putrescine -> 4-Aminobutanal + L-Glutamate  (cytosol)

29. Aminobutyraldehyde dehydrogenase, EC 1.2.1.3
   4-Aminobutanal + H2O + NAD+ -> 4-Aminobutanoate + 2 H+ + NADH  (cytosol)
   Genes: WP_009883507.1 or WP_069599494.1

30. Spermidine synthase, EC 2.5.1.16
   S-Adenosylmethioninamine + Putrescine -> 5-Methylthioadenosine + H+ + Spermidine  (cytosol)
   Genes: WP_009883172.1

31. Methylthioadenosine nucleosidase, EC 3.2.2.9
   5-Methylthioadenosine + H2O -> 5-Methylthio-D-ribose + Adenine  (cytosol)

32. Adenosylmethionine decarboxylase, EC 4.1.1.50
   S-Adenosyl-L-methionine + H+ -> S-Adenosylmethioninamine + CO2  (cytosol)

33. Aminopeptidase (pro-gly)
   H2O + L-Prolinylglycine -> Glycine + L-Proline  (cytosol)
   Genes: WP_069600142.1

34. Carbamoyl-phosphate synthase (glutamine-hydrolysing), EC 6.3.5.5
   2 ATP + L-Glutamine + H2O + Bicarbonate -> 2 ADP + Carbamoyl phosphate + L-Glutamate + 2 H+ + Phosphate  (cytosol)
   Genes: WP_009881422.1 or WP_009881423.1

Genes: WP_069599546.1, WP_069600903.1, WP_083248849.1, WP_009883507.1, WP_069599494.1, WP_069600355.1, WP_009884272.1, WP_069599648.1, WP_069600356.1, WP_009884651.1, WP_069600354.1, WP_069600357.1, WP_069600142.1, WP_009881612.1, WP_069599177.1, WP_069600351.1, WP_069600939.1, WP_009881422.1, WP_009881423.1, WP_009884171.1, WP_009884170.1, WP_009881961.1, WP_069600630.1, WP_069600353.1, WP_069601138.1, WP_069601275.1, WP_009882936.1, WP_069600736.1, WP_009883172.1, WP_009881941.1, WP_069599528.1, WP_069599590.1, WP_069600832.1, WP_069599111.1, WP_069601093.1